Organism: Pontibacillus chungwhensis BH030062. Proteins placed by automatic annotation (unreviewed entries).

Sub-pathway: N-formimidoyl-L-glutamate from L-histidine
Step 1 of 3: histidine ammonia-lyase (EC 4.3.1.3). Genes: hutH (N780_06150, A0A0A2UUW1)
  L-histidine = trans-urocanate + NH4(+) [RHEA:21232]
Step 2 of 3: urocanate hydratase (EC 4.2.1.49). Genes: hutU (N780_01160, A0A0A2UV55)
  4-imidazolone-5-propanoate = trans-urocanate + H2O [RHEA:13101]
Step 3 of 3: imidazolonepropionase (EC 3.5.2.7). Genes: hutI (N780_01155, A0A0A2V057)
  4-imidazolone-5-propanoate + H2O = N-formimidoyl-L-glutamate [RHEA:23660]

Pathway: L-histidine degradation into L-glutamate (amino-acid degradation) in Pontibacillus chungwhensis BH030062.
